Riboflavin metabolism - Phycicoccus sp. HDW14
KEGG pathway phw00740
Organism: Phycicoccus sp. HDW14 (Prokaryotes > Bacteria > Actinomycetota > Phycicoccus)
Projected from a reference pathway through KEGG orthologs, so not all of it need apply to this organism.
Class: Metabolism > Metabolism of cofactors and vitamins

Reactions:
GTP => 2,5-Diamino-6-(5-phospho-D-ribosylamino)pyrimidin-4(3H)-one. GTP + 4 H2O <=> Formate + 2,5-Diamino-6-(5-phospho-D-ribosylamino)pyrimidin-4(3H)-one + 2 Orthophosphate (R00425, EC 3.5.4.25). Catalysed by GTP cyclohydrolase II: G7075_14860.
Riboflavin => FMN. ATP + Riboflavin <=> ADP + FMN (R00549, EC 2.7.1.26). Catalysed by riboflavin kinase / FMN adenylyltransferase: G7075_03945.
FMN => FAD. ATP + FMN <=> Diphosphate + FAD (R00161, EC 2.7.7.2). Catalysed by riboflavin kinase / FMN adenylyltransferase: G7075_03945.
